Protein biosynthesis > aminoacyl-tRNA synthetase activities > glutamyl-tRNA-dependent amidotransferase complex
Brachypodium distachyon, MapMan bin assignment (PLAZA 5.0)

Identifier: 17.2.8
Parent bin: Protein biosynthesis > aminoacyl-tRNA synthetase activities
Child terms with annotated genes: Protein biosynthesis > aminoacyl-tRNA synthetase activities > glutamyl-tRNA-dependent amidotransferase complex > component GatA (1); Protein biosynthesis > aminoacyl-tRNA synthetase activities > glutamyl-tRNA-dependent amidotransferase complex > component GatB (1); Protein biosynthesis > aminoacyl-tRNA synthetase activities > glutamyl-tRNA-dependent amidotransferase complex > component GatC (1)

Protein biosynthesis > aminoacyl-tRNA synthetase activities > glutamyl-tRNA-dependent amidotransferase complex > component GatA (1):
- LOC100823644 (glutamyl-tRNA(Gln) amidotransferase subunit A, chloroplastic/mitochondrial)

Protein biosynthesis > aminoacyl-tRNA synthetase activities > glutamyl-tRNA-dependent amidotransferase complex > component GatB (1):
LOC100835563

Protein biosynthesis > aminoacyl-tRNA synthetase activities > glutamyl-tRNA-dependent amidotransferase complex > component GatC (1):
LOC100831916
